Organism: Nitrososphaera viennensis EN76, genome GCF_000698785.1 (Nitrososphaerota); 1 of 2 orthologous groups of one pathway present.

- AsnB, Asparagine synthetase B (glutamine-hydrolyzing) (COG0367; EC 6.3.5.4): NVIE_RS04255 (WP_075054177.1, 404 aa), NVIE_RS05375 (WP_075054369.1, 546 aa), NVIE_RS12620 (WP_075055570.1, 252 aa), NVIE_RS13650 (WP_075055746.1, 318 aa)
  L-aspartate + L-glutamine + ATP + H2O = L-asparagine + L-glutamate + AMP + diphosphate + H(+)
Not found in this genome: AsnA (COG2502)

Pathway or system: Asparagine biosynthesis.
